Vesicle trafficking > multi-pathway trafficking regulation > vesicle tethering > RAB-GTPase membrane association > RAB-GTPase GDP-dissociation inhibitor (RAB-GDI)
Glycine max, MapMan bin assignment (MapMan store resource 533)

Identifier: 22.5.2.4.2
Parent bin: Vesicle trafficking > multi-pathway trafficking regulation > vesicle tethering > RAB-GTPase membrane association

Genes assigned to this bin (5):
- LOC100810943 (rab GDP dissociation inhibitor alpha-like)
- LOC100792036 (guanosine nucleotide diphosphate dissociation inhibitor At5g09550)
- LOC100815284 (guanosine nucleotide diphosphate dissociation inhibitor At5g09550)
- glyma.03g114400
- LOC100784639 (guanosine nucleotide diphosphate dissociation inhibitor 2)
